Organism: Parashewanella curva. Proteins placed by automatic annotation (unreviewed entries).

Sub-pathway: formate from pyruvate
Step 1 of 1: formate C-acetyltransferase (EC 2.3.1.54). Genes: pflB (D5018_17195, A0A3L8PT86)
  formate + acetyl-CoA = pyruvate + CoA [RHEA:11844]

Pathway: pyruvate fermentation (fermentation) in Parashewanella curva.
